# Cyanoamino acid metabolism - Brevibacterium linens BS258
KEGG pathway bly00460
Organism: Brevibacterium linens BS258 (Prokaryotes > Bacteria > Actinomycetota > Brevibacterium)
Derived from the reference map by orthology, which does not show that the pathway is active here.
Class: Metabolism > Metabolism of other amino acids

## Reactions
- alpha-Aminopropiononitrile => Alanine. alpha-Aminopropiononitrile + 2 H2O <=> Alanine + Ammonia (R03542, EC 3.5.5.1). Catalysed by nitrilase: A2T55_01845.
- gamma-Amino-gamma-cyanobutanoate => Glutamate. gamma-Amino-gamma-cyanobutanoate + 2 H2O <=> Glutamate + Ammonia (R01887, EC 3.5.5.1). Catalysed by nitrilase: A2T55_01845.
- L-Asparagine => L-Aspartate. L-Asparagine + H2O <=> L-Aspartate + Ammonia (R00485, EC 3.5.1.1). Catalysed by L-asparaginase: A2T55_16100.
- 3-Cyano-L-alanine => gamma-Glutamyl-beta-cyanoalanine. 3-Cyano-L-alanine + L-Glutamate <=> gamma-Glutamyl-beta-cyanoalanine + H2O (R03970, EC 2.3.2.2). Catalysed by gamma-glutamyltranspeptidase / glutathione hydrolase: A2T55_01575.
- 3-Aminopropiononitrile => gamma-Glutamyl-beta-aminopropiononitrile. 3-Aminopropiononitrile + L-Glutamate <=> gamma-Glutamyl-beta-aminopropiononitrile + H2O (R03971, EC 2.3.2.2). Catalysed by gamma-glutamyltranspeptidase / glutathione hydrolase: A2T55_01575.
- Dhurrin => (S)-4-Hydroxymandelonitrile. Dhurrin + H2O <=> (S)-4-Hydroxymandelonitrile + beta-D-Glucose (R10035, EC 3.2.1.21). Catalysed by beta-glucosidase: A2T55_08555.
- Glycine <=> L-Serine. 5,10-Methylenetetrahydrofolate + Glycine + H2O <=> Tetrahydrofolate + L-Serine (R00945, EC 2.1.2.1). Catalysed by glycine hydroxymethyltransferase: A2T55_01315, A2T55_06110.
- Prunasin => Mandelonitrile. Prunasin + H2O <=> Mandelonitrile + D-Glucose (R02558, EC 3.2.1.21). Catalysed by beta-glucosidase: A2T55_08555.
- Amygdalin => Prunasin. Prunasin + D-Glucose <=> Amygdalin + H2O (R02985, EC 3.2.1.21). Catalysed by beta-glucosidase: A2T55_08555.
- Lotaustralin => (2R)-2-Hydroxy-2-methylbutanenitrile. Lotaustralin + H2O <=> (2R)-2-Hydroxy-2-methylbutanenitrile + beta-D-Glucose (R10039, EC 3.2.1.21). Catalysed by beta-glucosidase: A2T55_08555.
- Linamarin => Acetone cyanohydrin. Linamarin + H2O <=> Acetone cyanohydrin + beta-D-Glucose (R10040, EC 3.2.1.21). Catalysed by beta-glucosidase: A2T55_08555.
